Organism: Beta vulgaris subsp. vulgaris
Source: MapMan bin assignment (MapMan store resource 534)

Asparagine (9):
bv6_135140_uyxu, bv5_113530_ofgq, bv9_212050_tjqf, bv1_006930_zrye, bv_002160_fnot, bv2_034070_dedg, bv4_073470_iswc, bv1_015650_xstx, bv7_171880_cjsp

Acids (42):
bv1_014510_wjkq bv2_034170_ygce bv2_040350_noss bv2_041180_yrtn bv2_045590_tfgz bv2_047350_resw bv3_050790_fjwk bv3_053090_irai bv3_059040_ofzx bv3_062630_rgcf bv3_068320_pioo bv4_074570_pkiz bv4_085360_uxgn bv4_086920_iyrx bv4_088360_nrss bv4_089030_msgy bv5_103990_rjha bv5_109920_wtzp bv5_119700_wrrt bv5_124450_ruxq bv6_137390_hpyy bv6_141850_zxen bv6_141890_oepq bv6_145640_esdg bv6_149770_tuss
bv6_155940_xxdd bv7_165390_dpdc bv7_171610_sytp bv7_175850_efks bv7_177410_yzjh bv8_197810_odgu bv8_197820_zkpt bv9_203920_xdop bv9_210240_ukhp bv9_214780_amqp bv9_215700_srft bv9_217130_fijd bv9_223720_chrk bv_002280_qsmz bv_004920_maye bv_016950_fytk bv_038710_hszq

MapMan bin: Amino acid metabolism > aspartate group amino acid biosynthesis
Identifier: 4.2
Parent bin: Amino acid metabolism
Child terms with annotated genes: Amino acid metabolism > aspartate group amino acid biosynthesis > asparagine (9); Amino acid metabolism > aspartate group amino acid biosynthesis > aspartate-derived amino acids (42)
